Purine nucleoside salvage in Fervidicola ferrireducens

Class: Purine metabolism. Proteins placed by automatic annotation (unreviewed entries).

Member: purine-nucleoside phosphorylase (EC 2.4.2.1). Genes: mtnP (AN618_04870, A0A140LCZ5)
  a purine D-ribonucleoside + phosphate = a purine nucleobase + alpha-D-ribose 1-phosphate [RHEA:19805]
Member: purine-nucleoside phosphorylase (EC 2.4.2.1). Genes: punA (AN618_10880, A0A140LAG1)
  a purine 2'-deoxy-D-ribonucleoside + phosphate = a purine nucleobase + 2-deoxy-alpha-D-ribose 1-phosphate [RHEA:36431]
